MapMan bin: Protein homeostasis > ubiquitin-proteasome system > 26S proteasome > 19S regulatory particle > non-ATPase components > regulatory component RPN12
Species: Allium sativum
Database: MapMan bin assignment (PLAZA 5.0)
Identifier: 19.2.5.2.2.11
Parent bin: Protein homeostasis > ubiquitin-proteasome system > 26S proteasome > 19S regulatory particle > non-ATPase components

Genes assigned to this bin (2):
- Asa0G02435
- Asa4G05343
